Phenylalanine metabolism in Leptospira sp. mild_001
Subsystem of 2838238.5 (emmamglass/PATHGENN), a genome-scale metabolic model of Leptospira sp. mild_001. It holds 17 reactions and 28 genes.
The model file names no subsystems; reactions are grouped by the subsystem or pathway that their identifiers have in BiGG, VMH, KEGG or MetaCyc, so a group may be only a fragment of its pathway.
Gene identifiers with a prefix, such as ngg:RG540_CH38170, appear to be sequence matches in KEGG and can belong to other species.

reaction | equation | compartment | EC | gene rule | PMID
rxn01037_c: N-Benzoylglycine amidohydrolase | Hippurate + H2O <-> Glycine + Benzoate | cytosol | 3.5.1.32 | ngg:RG540_CH38170 | -
rxn38254_c: Phenylalanine Transaminase | L-Glutamate + Phenylpyruvate <-> 2-Oxoglutarate + L-Phenylalanine | cytosol | 2.6.1.1, 2.6.1.5, 2.6.1.57 | lic:LIC_11790 or kst:KSMBR1_2855 or lil:LA_1182 or pho:PH0771 | -
rxn01610_c: Phenylpropanoate:NAD+ delta2-oxidoreductase | (E)-Cinnamate + NADH + H+ <-> Phenylpropanoate + NAD | cytosol | 1.3.1.31 | cbei:LF65_02094 | -
rxn04597_c: 3-phenylpropanoate,NADH:oxygen oxidoreductase (2,3-hydroxylating) | NADH + O2 + H+ + Phenylpropanoate -> cis-3-(3-carboxyethyl)-3,5-cyclohexadiene-1,2-diol + NAD | cytosol | 1.14.12.19 | lic:LIC_10633 | -
rxn38535_c: 3-oxo-5,6-dehydrosuberyl-CoA thiolase | (5Z)-7-carboxy-3-oxohept-5-enoyl-CoA + CoA <-> 5-Carboxy-2-pentenoyl-CoA + Acetyl-CoA | cytosol | 2.3.1.16 | lie:LIF_A0748 or aalg:AREALGSMS7_02917 | -
rxn00598_c: Succinyl-CoA:acetyl-CoA C-acyltransferase | Acetyl-CoA + Succinyl-CoA <-> 3-Oxoadipyl-CoA + CoA | cytosol | 2.3.1.-, 2.3.1.16, 2.3.1.174 | lil:LA_4114 or lil:LA_2689 | -
rxn37816_c: 2,3-Dehydroadipyl-Coa Hydratase | (3S)-3-Hydroxyadipyl-CoA <-> H2O + 5-Carboxy-2-pentenoyl-CoA | cytosol | 4.2.1.17 | lil:LA_1032 or lis:LIL_10573 or lie:LIF_A2699 | -
rxn16678_c: 2-(1,2-Epoxy-1,2-Dihydrophenyl)Acetyl-Coa Isomerase | 2-Oxepin-2(3H)-ylideneacetyl-CoA -> 2-(1,2-Epoxy-1,2-dihydrophenyl)acetyl-CoA | cytosol | 5.3.3.18 | lie:LIF_A0748 or aalg:AREALGSMS7_02917 | -
rxn33688_c: Caffeoyl-CoA O-methyltransferase | Caffeoyl-CoA + S-Adenosyl-L-methionine <-> Feruloyl-CoA + S-Adenosyl-homocysteine + H+ | cytosol | 2.1.1.104 | hyj:FHG12_12845 or frx:F7310_09940 or npu:Npun_R3683 or fsy:FsymDg_0641 | -
rxn32389_c: 2-phenylacetamide amidohydrolase | 2-Phenylacetamide + H2O + H+ <-> NH3 + PACT | cytosol | 3.5.1.4 | lic:LIC_12392 or lagg:B0E33_10030 or fbt:D770_25305 | -
rxn30045_c: Phenylacetate-Coa Ligase | CoA + PACT + ATP -> Phenylacetyl-CoA + PPi + AMP + 2 H+ | cytosol | 6.2.1.30 | dwd:DSCW_47150 | -
rxn04999_c: phenylacetyl-CoA:quinone oxidoreductase | 2 Chinone + H2O + Phenylacetyl-CoA <-> Phenylglyoxylyl-CoA + 2 Quinol | cytosol | 1.17.5.1 | tak:Tharo_1296 | -
rxn05047_c: phenylglyoxylyl-CoA hydrolase | H2O + Phenylglyoxylyl-CoA -> Benzoylformate + CoA + H+ | cytosol | 3.1.2.25 | tak:Tharo_1296 | -
rxn16679_c: Phenylacetyl-Coa:Oxygen Oxidoreductase (1,2-Epoxidizing) | NADPH + O2 + H+ + Phenylacetyl-CoA -> H2O + NADP + 2-(1,2-Epoxy-1,2-dihydrophenyl)acetyl-CoA | cytosol | 1.14.13.149 | fse:DI487_07280 or bagr:BA6348_06555 | -
rxn16681_c: R09840 | H2O + Phenylacetyl-CoA -> 2-phenylacetate + CoA + H+ | cytosol | 3.1.2.- | cct:CC1_05430 | -
rxn04598_c: trans-Cinnamate,NADH:oxygen oxidoreductase (2,3-hydroxylating) | NADH + O2 + H+ + (E)-Cinnamate -> cis-3-(3-Carboxyethenyl)-3,5-cyclohexadiene-1,2-diol + NAD | cytosol | 1.14.12.19 | lic:LIC_10633 | -
rxn19157_c: Aminephen-Rxn.P | Phenethylamine + H2O + O2 -> alpha-Tolualdehyde + NH3 + H2O2 | cytosol | 1.4.3.21, 1.4.3.4, 1.4.3.6 | cthe:Chro_2389 or grs:C7S20_17155 | -